Organism: Mus caroli. Proteins placed by automatic annotation (unreviewed entries).

Sub-pathway: thiamine diphosphate from thiamine
Step 1 of 1. Genes: Tpk1 (A0A6P5PV94)
  thiamine + UTP = thiamine diphosphate + UMP + H(+) [RHEA:79423]

Pathway: thiamine diphosphate biosynthesis (cofactor biosynthesis) in Mus caroli.
